Phosphate and sulfur in Kitasatospora cheerisanensis KCTC 2395
Subsystem of EMBL GEMs Kitasatospora cheerisanensis KCTC 2395, a genome-scale metabolic model of Kitasatospora cheerisanensis KCTC 2395. It holds 7 reactions and 1 gene.
The model file names no subsystems; reactions are grouped by the subsystem or pathway that their identifiers have in BiGG, VMH, KEGG or MetaCyc, so a group may be only a fragment of its pathway.

- O2 + Ethanesulfonate + Flavin mononucleotide reduced -> Acetaldehyde + FMN + H+ + H2O + Sulfite in the cytosol. FMN dependent monooxygenase  ethanesulfonate, encoded by WP_035859737.1.
- Methanesulfonate + O2 + Flavin mononucleotide reduced -> Formaldehyde + FMN + H+ + H2O + Sulfite in the cytosol. FmnRD dependent monooxygenase  methanesulfonate, encoded by WP_035859737.1.
- O2 + Butanesulfonate + Flavin mononucleotide reduced -> Butanal + FMN + H+ + H2O + Sulfite in the cytosol. FMN dependent monooxygenase  butanesulfonate, encoded by WP_035859737.1.
- O2 + Flavin mononucleotide reduced + Hexanesulfonate -> FMN + H+ + H2O + Sulfite + Hexanal in the cytosol. FMN dependent monooxygenase  hexanesulfonate, encoded by WP_035859737.1.
- O2 + Taurine + Flavin mononucleotide reduced -> FMN + H+ + H2O + Sulfite + Aminoacetaldehyde in the cytosol. FMN dependent monooxygenase  taurine, encoded by WP_035859737.1.
- O2 + Flavin mononucleotide reduced + Sulfoacetate -> FMN + Glyoxylate + H+ + H2O + Sulfite in the cytosol. FMN dependent monooxygenase  sulfoacetate, encoded by WP_035859737.1.
- O2 + Flavin mononucleotide reduced + Isethionate -> FMN + Glycolaldehyde + H+ + H2O + Sulfite in the cytosol. FMN dependent monooxygenase  isethionate, encoded by WP_035859737.1.